Organism: Brevibacillus panacihumi W25. Proteins placed by automatic annotation (unreviewed entries).

Other members. Genes: T458_20115 (V6M5L9)

Pathway: UDP-alpha-D-xylose biosynthesis (nucleotide-sugar biosynthesis) in Brevibacillus panacihumi W25.
